L-valine degradation in Pseudoxanthomonas spadix BD-a59

Class: Amino-acid degradation. Proteins placed by automatic annotation (unreviewed entries).

Member: 3-hydroxyisobutyrate dehydrogenase (EC 1.1.1.31). Genes: DSC_04615 (G7UPF6)
  3-hydroxy-2-methylpropanoate + NAD(+) = 2-methyl-3-oxopropanoate + NADH + H(+) [RHEA:17681]
